Organism: Alteromonas pelagimontana. Proteins placed by automatic annotation (unreviewed entries).

Sub-pathway: lipid IV(A) from (3R)-3-hydroxytetradecanoyl-[acyl-carrier-protein] and UDP-N-acetyl-alpha-D-glucosamine
Step 1 of 6: acyl-[acyl-carrier-protein]--UDP-N-acetylglucosamine O-acyltransferase (EC 2.3.1.129). Genes: lpxA (CA267_013950, A0A6M4MFB7)
  a (3R)-hydroxyacyl-[ACP] + UDP-N-acetyl-alpha-D-glucosamine = a UDP-3-O-[(3R)-3-hydroxyacyl]-N-acetyl-alpha-D-glucosamine + holo-[ACP] [RHEA:67812]
Step 2 of 6: UDP-3-O-acyl-N-acetylglucosamine deacetylase (EC 3.5.1.108). Genes: lpxC (CA267_004090, A0A6M4MAL7)
  a UDP-3-O-[(3R)-3-hydroxyacyl]-N-acetyl-alpha-D-glucosamine + H2O = a UDP-3-O-[(3R)-3-hydroxyacyl]-alpha-D-glucosamine + acetate [RHEA:67816]
Step 4 of 6: UDP-2,3-diacylglucosamine diphosphatase (EC 3.6.1.54). Genes: lpxH (CA267_016595, A0A6M4MGE1)
  UDP-2-N,3-O-bis[(3R)-3-hydroxytetradecanoyl]-alpha-D-glucosamine + H2O = 2-N,3-O-bis[(3R)-3-hydroxytetradecanoyl]-alpha-D-glucosaminyl 1-phosphate + UMP + 2 H(+) [RHEA:25213]
Step 6 of 6: tetraacyldisaccharide 4'-kinase (EC 2.7.1.130). Genes: lpxK (CA267_017950, A0A6M4MHL1)
  a lipid A disaccharide + ATP = a lipid IVA + ADP + H(+) [RHEA:67840]

Pathway: lipid IV(A) biosynthesis (glycolipid biosynthesis) in Alteromonas pelagimontana.
